Organism: Tolypocladium capitatum. Proteins placed by automatic annotation (unreviewed entries).

Sub-pathway: L-glutamate from 2-oxoglutarate and L-glutamine (NAD(+) route)
Step 1 of 1: glutamate synthase (NADH) (EC 1.4.1.14). Genes: TCAP_01659 (A0A2K3QLK2)
  2 L-glutamate + NAD(+) = L-glutamine + 2-oxoglutarate + NADH + H(+) [RHEA:13753]

Pathway: L-glutamate biosynthesis via GLT pathway (amino-acid biosynthesis) in Tolypocladium capitatum.
